Organism: Providencia alcalifaciens DSM 30120. Proteins placed by automatic annotation (unreviewed entries).

Sub-pathway: betaine from betaine aldehyde
Step 1 of 1: betaine-aldehyde dehydrogenase (EC 1.2.1.8); choline dehydrogenase (EC 1.1.99.1). Genes: betA (PROVALCAL_00577, B6XB30)
  betaine aldehyde + NAD(+) + H2O = glycine betaine + NADH + 2 H(+) [RHEA:15305]
  choline + A = betaine aldehyde + AH2 [RHEA:17433]
Step 1 of 1: betaine-aldehyde dehydrogenase (EC 1.2.1.8). Genes: betB (PROVALCAL_00576, B6XB29)
  betaine aldehyde + NAD(+) + H2O = glycine betaine + NADH + 2 H(+) [RHEA:15305]
  betaine aldehyde + NADP(+) + H2O = glycine betaine + NADPH + 2 H(+) [RHEA:30067]

Not placed at a step:
Other members. Genes: betI (PROVALCAL_00575, B6XB28)

Pathway: betaine biosynthesis via choline pathway (amine and polyamine biosynthesis) in Providencia alcalifaciens DSM 30120.
